Thymidylate biosynthesis in Euzebyella marina RN62

Genome GCF_003687485.1 (Bacteroidota); 3 of 7 orthologous groups present.

- NrdD, Anaerobic ribonucleoside-triphosphate reductase (COG1328; EC 1.1.98.6): D1013_RS10005 (WP_121848694.1, 424 aa)
  a ribonucleoside 5'-triphosphate + formate + H(+) = a 2'-deoxyribonucleoside 5'-triphosphate + CO2 + H2O
- Dut, dUTP pyrophosphatase (dUTPase) (COG0756; EC 3.6.1.23): D1013_RS01365 (WP_121847175.1, 144 aa)
  dUTP + H2O = dUMP + diphosphate + H(+)
- ThyA, Thymidylate synthase (COG0207; EC 2.1.1.45): D1013_RS05205 (WP_121850611.1, 274 aa)
  dUMP + (6R)-5,10-methylene-5,6,7,8-tetrahydrofolate = 7,8-dihydrofolate + dTMP
Not found in this genome: Dcd (COG0717), Dut2 (COG4508), ThyX (COG1351), Tmk (COG0125)
